A KEGG organism pathway
Organism: Taurulus bubalis (long-spined sea-scorpion)
Projected from a reference pathway through KEGG orthologs, so not all of it need apply to this organism.
Only part of this genome's gene assignments is listed here.

Reaction sequence 1
1) L-Arginine <=> Guanidinoacetate. L-Arginine + Glycine <=> L-Ornithine + Guanidinoacetate (R00565, EC 2.1.4.1). Catalysed by glycine amidinotransferase: LOC306735062 (306735062), LOC306736012 (306736012).
2) Guanidinoacetate => Creatine. S-Adenosyl-L-methionine + Guanidinoacetate <=> S-Adenosyl-L-homocysteine + Creatine (R01883, EC 2.1.1.2). Catalysed by guanidinoacetate N-methyltransferase: gamt (306738626).
3) Creatine => Phosphocreatine. ATP + Creatine <=> ADP + Phosphocreatine (R01881, EC 2.7.3.2). Catalysed by creatine kinase: ckbb (306734109), LOC306740522 (306740522), LOC306741326 (306741326), ckba (306742106), LOC306751539 (306751539).
4) Phosphocreatine => Creatinine. Phosphocreatine <=> Creatinine + Orthophosphate (R07420). Non-enzymatic.

Reaction sequence 2 (genes listed for only part of it)
1) L-Glutamate => L-Glutamyl 5-phosphate. ATP + L-Glutamate <=> ADP + L-Glutamyl 5-phosphate (R00239, EC 2.7.2.11). Catalysed by delta-1-pyrroline-5-carboxylate synthetase: aldh18a1 (306733192), LOC306746401 (306746401).
2) L-Glutamyl 5-phosphate => L-Glutamate 5-semialdehyde. L-Glutamate 5-semialdehyde + Orthophosphate + NADP+ <=> L-Glutamyl 5-phosphate + NADPH + H+ (R03313, EC 1.2.1.41). Catalysed by delta-1-pyrroline-5-carboxylate synthetase: aldh18a1, LOC306746401.
3) L-Glutamate 5-semialdehyde <=> (S)-1-Pyrroline-5-carboxylate. L-Glutamate 5-semialdehyde <=> (S)-1-Pyrroline-5-carboxylate + H2O (R03314). Non-enzymatic.
4) (S)-1-Pyrroline-5-carboxylate <=> L-Proline. Reaction R01251.

Further reactions
* N4-Acetylaminobutanal => 4-Acetamidobutanoate. N4-Acetylaminobutanal + NAD+ + H2O <=> 4-Acetamidobutanoate + NADH + H+ (R05050, EC 1.2.1.3). Catalysed by aldehyde dehydrogenase family 9 member A1: aldh9a1a.1 (306738982), aldh9a1b (306753261).
* L-Arginine => N(omega)-Hydroxyarginine. L-Arginine + Oxygen + NADPH + H+ <=> N(omega)-Hydroxyarginine + NADP+ + H2O (R00558, EC 1.14.13.39). Catalysed by nitric-oxide synthase, brain: nos1 (306740467).
* N(omega)-Hydroxyarginine => Nitric oxide. NADPH + 2 N(omega)-Hydroxyarginine + 2 Oxygen + H+ <=> NADP+ + 2 Nitric oxide + 2 L-Citrulline + 2 H2O (R00111, EC 1.14.13.39). Catalysed by nitric-oxide synthase, brain: nos1.
* 4-Aminobutanoate => 4-Guanidinobutanoate. L-Arginine + 4-Aminobutanoate <=> L-Ornithine + 4-Guanidinobutanoate (R01989, EC 2.1.4.1). Catalysed by glycine amidinotransferase: LOC306735062, LOC306736012.
* 4-Aminobutyraldehyde => 4-Aminobutanoate. 4-Aminobutyraldehyde + NADP+ + H2O <=> 4-Aminobutanoate + NADPH + H+ (R01986, EC 1.2.1.3). Catalysed by aldehyde dehydrogenase family 9 member A1: aldh9a1a.1, aldh9a1b.
* 4-Aminobutyraldehyde => 4-Aminobutanoate. 4-Aminobutyraldehyde + NAD+ + H2O <=> 4-Aminobutanoate + NADH + H+ (R02549, EC 1.2.1.3). Catalysed by aldehyde dehydrogenase family 9 member A1: aldh9a1a.1, aldh9a1b.
* L-erythro-4-Hydroxyglutamate => (4R)-4-Hydroxy-2-oxoglutarate. L-erythro-4-Hydroxyglutamate + 2-Oxoglutarate <=> (4R)-4-Hydroxy-2-oxoglutarate + L-Glutamate (R05052, EC 2.6.1.1). Catalysed by aspartate aminotransferase, mitochondrial: LOC306734980 (306734980).
* D-Proline => 1-Pyrroline-2-carboxylate. D-Proline + Oxygen <=> 1-Pyrroline-2-carboxylate + Hydrogen peroxide (R02894, EC 1.4.3.3). Catalysed by D-amino-acid oxidase: LOC306740248 (306740248).

Name of this pathway: Arginine and proline metabolism - Taurulus bubalis (long-spined sea-scorpion)
KEGG pathway tbu00330
Class: Metabolism > Amino acid metabolism

Modules complete in this genome
* Creatine pathway (M00047)
